L-tryptophan biosynthesis in Sedimenticola thiotaurini

Class: Amino-acid biosynthesis. Proteins placed by automatic annotation (unreviewed entries).

Sub-pathway: L-tryptophan from chorismate
Step 1 of 5: anthranilate synthase (EC 4.1.3.27). Genes: trpE (AAY24_13675, A0A0F7K007)
  chorismate + L-glutamine = anthranilate + pyruvate + L-glutamate + H(+) [RHEA:21732]
Step 2 of 5: anthranilate phosphoribosyltransferase (EC 2.4.2.18). Genes: trpD (AAY24_13665, A0A0F7JXN4)
  N-(5-phospho-beta-D-ribosyl)anthranilate + diphosphate = 5-phospho-alpha-D-ribose 1-diphosphate + anthranilate [RHEA:11768]
Step 3 of 5: phosphoribosylanthranilate isomerase (EC 5.3.1.24). Genes: trpF (AAY24_06095, A0A0F7JYM6)
  N-(5-phospho-beta-D-ribosyl)anthranilate = 1-(2-carboxyphenylamino)-1-deoxy-D-ribulose 5-phosphate [RHEA:21540]
Step 4 of 5: indole-3-glycerol-phosphate synthase (EC 4.1.1.48). Genes: trpC (AAY24_13620, A0A0F7K0W0)
  1-(2-carboxyphenylamino)-1-deoxy-D-ribulose 5-phosphate + H(+) = (1S,2R)-1-C-(indol-3-yl)glycerol 3-phosphate + CO2 + H2O [RHEA:23476]
Step 5 of 5: tryptophan synthase (EC 4.2.1.20). Genes: trpA (AAY24_06085, A0A0F7JXB8), trpB (AAY24_15865, A0A0F7K226), trpB (AAY24_06090, A0A0F7K2Q5)
  (1S,2R)-1-C-(indol-3-yl)glycerol 3-phosphate + L-serine = D-glyceraldehyde 3-phosphate + L-tryptophan + H2O [RHEA:10532]
